One subsystem of EMBL GEMs Thermus arciformis CGMCC 1 6992, a genome-scale metabolic model of Thermus arciformis CGMCC 1 6992: 6 reactions and 5 genes.
The model file names no subsystems; reactions are grouped by the subsystem or pathway that their identifiers have in BiGG, VMH, KEGG or MetaCyc, so a group may be only a fragment of its pathway.

1. DCTP deaminase, EC 3.5.4.13
   CTP + H+ + H2O → Ammonium + UTP  (cytosol)
   Genes: WP_093008166.1

2. Pyrimidine-nucleoside phosphorylase (cytosine), EC 2.4.2.2
   Cytosine + Alpha-D-Ribose 1-phosphate → Cytidine + Phosphate  (cytosol)
   Genes: WP_093008033.1

3. ITP:cytidine 5'-phosphotransferase, EC 2.7.1.48
   Cytidine + ITP → CMP + H+ + IDP  (cytosol)
   Genes: WP_093007683.1

4. Pyruvate kinase(5), EC 2.7.1.40
   H+ + IDP + Phosphoenolpyruvate → ITP + Pyruvate  (cytosol)
   Genes: WP_093007894.1

5. Uridine kinase (ITP:Uridine), EC 2.7.1.48
   ITP + Uridine → H+ + IDP + UMP  (cytosol)
   Genes: WP_093007683.1

6. Thymidylate synthase (FAD dependent), EC 2.1.1.148
   DUMP + H+ + 5,10-Methylenetetrahydrofolate + NADPH → DTMP + NADP+ + 5,6,7,8-Tetrahydrofolate  (cytosol)
   Genes: WP_093005260.1

Genes: WP_093008166.1, WP_093007683.1, WP_093007894.1, WP_093008033.1, WP_093005260.1

Subsystem: Pyrimidine metabolism